AMP biosynthesis via de novo pathway in Buchnera aphidicola (Stegophylla sp.)

Class: Purine metabolism. Proteins placed by automatic annotation (unreviewed entries).

Sub-pathway: AMP from IMP
Step 1 of 2: adenylosuccinate synthase (EC 6.3.4.4). Genes: purA (D9V79_01825, A0A4D6YEQ8)
  IMP + L-aspartate + GTP = N(6)-(1,2-dicarboxyethyl)-AMP + GDP + phosphate + 2 H(+) [RHEA:15753]
Step 2 of 2: adenylosuccinate lyase (EC 4.3.2.2). Genes: D9V79_00845 (A0A4D6YL32)
  N(6)-(1,2-dicarboxyethyl)-AMP = fumarate + AMP [RHEA:16853]
  (2S)-2-[5-amino-1-(5-phospho-beta-D-ribosyl)imidazole-4-carboxamido]succinate = 5-amino-1-(5-phospho-beta-D-ribosyl)imidazole-4-carboxamide + fumarate [RHEA:23920]
